Organism: Rouxiella badensis. Proteins placed by automatic annotation (unreviewed entries).

Sub-pathway: protein N(6)-(lipoyl)lysine from lipoate
Step 1 of 2: lipoate--protein ligase (EC 6.3.1.20). Genes: lplA (BS640_14465, A0A1X0WD59)
  L-lysyl-[lipoyl-carrier protein] + (R)-lipoate + ATP = N(6)-[(R)-lipoyl]-L-lysyl-[lipoyl-carrier protein] + AMP + diphosphate + H(+) [RHEA:49288]

Pathway: protein lipoylation via exogenous pathway (protein modification) in Rouxiella badensis.
